Biotin metabolism in Paenibacillus ihumii DSM 100664
Subsystem of AGORA2 Paenibacillus ihumii DSM 100664, a genome-scale metabolic model of Paenibacillus ihumii DSM 100664, version 2.01. It holds 3 reactions and 3 genes.
Reactions are grouped by the subsystem they have in other AGORA2 strains.

1. biotin-[acetyl-CoA-carboxylase] ligase, irreversible (BACCLi), EC 6.2.1.11, 6.3.4.9, 6.3.4.10, 6.3.4.11, 6.3.4.15
   Biotinyl-5-AMP + Diphosphate => ATP + Biotin + proton  (cytoplasm)
   Genes: BN2762_RS15330

2. Holocarboxylase Synthestase (Biotin Protein Ligase) (BTNPL)
   Apocarboxylase (Lys residue) + Biotinyl-5-AMP => AMP + Holocarboxylase (biotin covalent bound to Lys residue of apoC) + proton  (cytoplasm)
   Genes: BN2762_RS15330

3. biotin-carboxyl-carrier-protein:carbon-dioxide ligase (ADP-forming) (BTNCLi)
   Holocarboxylase (biotin covalent bound to Lys residue of apoC) + ATP + Bicarbonate => ADP + Carboxybiotin-carboxyl-carrier protein + proton + hydrogenphosphate  (cytoplasm)
   Genes: BN2762_RS14690 and BN2762_RS14685 and BN2762_RS15330

Genes: BN2762_RS15330, BN2762_RS14690, BN2762_RS14685